# Biosynthesis of unsaturated fatty acids - Flavobacterium pectinovorum
KEGG pathway fpec01040
Organism: Flavobacterium pectinovorum (Prokaryotes > Bacteria > Bacteroidota > Flavobacterium)
The steps and any description are KEGG's general ones. This genome's genes are matched to them by orthology.
Class: Metabolism > Lipid metabolism

Reactions:
- (6Z,9Z,12Z,15Z,18Z,21Z)-Tetracosahexaenoyl-CoA => (2E,6Z,9Z,12Z,15Z,18Z,21Z)-Tetracosaheptaenoyl-CoA. (6Z,9Z,12Z,15Z,18Z,21Z)-Tetracosahexaenoyl-CoA + Oxygen <=> (2E,6Z,9Z,12Z,15Z,18Z,21Z)-Tetracosaheptaenoyl-CoA + Hydrogen peroxide (R07934, EC 1.3.3.6). Catalysed by acyl-CoA oxidase: Q1W71_02020.
- (6Z,9Z,12Z,15Z,18Z)-Tetracosapentaenoyl-CoA => (2E,6Z,9Z,12Z,15Z,18Z)-Tetracosahexaenoyl-CoA. (6Z,9Z,12Z,15Z,18Z)-Tetracosapentaenoyl-CoA + Oxygen <=> (2E,6Z,9Z,12Z,15Z,18Z)-Tetracosahexaenoyl-CoA + Hydrogen peroxide (R07950, EC 1.3.3.6). Catalysed by acyl-CoA oxidase: Q1W71_02020.
- Octadecanoyl-[acyl-carrier protein] => Oleoyl-[acyl-carrier protein]. Octadecanoyl-[acyl-carrier protein] + 2 Reduced ferredoxin + Oxygen + 2 H+ <=> Oleoyl-[acyl-carrier protein] + 2 Oxidized ferredoxin + 2 H2O (R03370, EC 1.14.19.2). Catalysed by acyl-[acyl-carrier protein] desaturase: Q1W71_17065.
